Organism: Daucus carota subsp. Sativus
Source: CarrotCyc enzyme list, placed on PMN pathways by enzyme name (computationally predicted pathway/genome database)

Steps:
1. an oxidized electron carrier + glycolate => a reduced two electron carrier + glyoxylate (EC 1.1.99.14)
   enzyme: glycolate dehydrogenase, encoded by DCAR_022947, DCAR_013465
2. acetyl-CoA + H2O + glyoxylate => H+ + (S)-malate + coenzyme A (EC 2.3.3.9)
   enzyme: malate synthase A, encoded by DCAR_016413

Genes (3): DCAR_022947, DCAR_013465, DCAR_016413

The pathway described above is: glycolate and glyoxylate degradation II

Identifier: GLYOXDEG-PWY
Synonyms: glyoxylate degradation
Pathway class: Glycolate Degradation
Evidence in the reference record: experimental

Summary (from the reference record of this pathway):
General background: Glycolate as an intermediate of the photorespiration pathway as well as glyoxylate an compound involved in the glyoxylate cycle are compounds that can branch off from those pathways. Both compounds are recycled as carbon and energy source in the glycolate and glyoxylate degradation (this pathway) which channels the metabolism towards the TCA cycle II (plants and fungi), the central component of carbohydrate metabolism. About the pathway: The two reactions of this pathway are embedded in other pathways as well (see photorespiration, glyoxylate cycle). The first step is catalyzed by glycolate dehydrogenase, the enzyme that oxidizes glycolate and forms glyoxylate. It has not been ruled out that the enzyme might be involved in other catalytic activities in vivo as well [PMID 14966218]. The second step is carried out by malate synthase, one of the key enzymes in the glyoxylate cycle. The enzyme has been identified in Arabidopsis and shown to be partially dispensable for lipid utilization and gluconeogenesis in Arabidopsis seedlings [PMID 15272001]. Usually the enzyme participates in storage lipid mobilization in germinating seeds and seedlings of higher plants by catalyzing the condensation of glyoxylate and acetyl coenzyme A to form malate [PMID 2914930].
